A KEGG organism pathway
Organism: Anopheles maculipalpis (Eukaryotes > Animals > Insects > Diptera)
Projected from a reference pathway through KEGG orthologs, so not all of it need apply to this organism.
Only part of this genome's gene assignments is listed here.

[Interactions and regulation (reference wiring, genes placed by orthology)]
  Pi3K92E/Pi3K21B indirectly activates Akt.
  Akt indirectly activates Rel.
  Myd88 activates 126563685 [FADD] and the complex of pll + 126557276 [IRAK4].
  126563685 [FADD] activates 126568159 [CASP8].
  The complex of pll + 126557276 [IRAK4] activates Traf6.
  Myd88 activates Traf6.
  IKKbeta activates Rel.
  IKKbeta phosphorylates cact.
  cact inhibits Rel.
  lic phosphorylates 126568306 [P38].
  126568306 [P38] activates Jra.
  126558252 [MAP2K4]/126556822 [MAP2K7] phosphorylates 126564780 [JNK]/126564819 [JNK].
  126564780 [JNK]/126564819 [JNK] phosphorylates Jra.
  Dsor1 phosphorylates rl.
  rl activates Jra.
  Myd88 activates pll.
  126557276 [IRAK4] binds Traf6.
  126557276 [IRAK4] activates pll by phosphorylation.

[Genes]
  Pi3K92E (126567510): phosphatidylinositol 4,5-bisphosphate 3-kinase catalytic subunit beta isoform [K00922; EC 2.7.1.153]
  126563685: FAS-associated death domain protein [K02373]
  Rel (126561089): nuclear factor NF-kappa-B p105 subunit [K02580]
  Pi3K21B (126563530): phosphoinositide-3-kinase regulatory subunit alpha/beta/delta [K02649]
  Traf6 (126558299): TNF receptor-associated factor 3 [K03175; EC 2.3.2.27]
  Dsor1 (126558190): dual specificity mitogen-activated protein kinase kinase dSOR1 [K04368; EC 2.7.12.2]
  rl (126564810): mitogen-activated protein kinase 1 [K04371; EC 2.7.11.24]
  126568159: caspase-8 [K04398; EC 3.4.22.61]
  126559817: TAK1-binding protein 1 [K04403]
  126558252: dual specificity mitogen-activated protein kinase kinase 4-like [K04430; EC 2.7.12.2]
  126556822: dual specificity mitogen-activated protein kinase kinase hemipterous-like [K04431; EC 2.7.12.2]
  lic (126564468): dual specificity mitogen-activated protein kinase kinase 6 [K04432; EC 2.7.12.2]
  126564780: stress-activated protein kinase JNK isoform X1 [K04440; EC 2.7.11.24]
  126564819: stress-activated protein kinase JNK-like [K04440; EC 2.7.11.24]
  126568306: mitogen-activated protein kinase p38b-like isoform X1 [K04441; EC 2.7.11.24]
  Jra (126562612): transcription factor AP-1 [K04448]
  Akt (126557571): RAC serine/threonine-protein kinase [K04456; EC 2.7.11.1]
  Myd88 (126562227): myeloid differentiation primary response protein MyD88 [K04729]
  pll (126557817): serine/threonine-protein kinase pelle [K04730; EC 2.7.11.1]
  126557276: uncharacterized protein LOC126557276 [K04733; EC 2.7.11.1]
  cact (126564869): NF-kappa-B inhibitor alpha [K04734]
  126558773: toll-interacting protein [K05402]
  IKKepsilon (126560500): inhibitor of nuclear factor kappa-B kinase subunit epsilon [K05410; EC 2.7.11.10]
  IKKbeta (126560544): inhibitor of nuclear factor kappa-B kinase subunit beta [K07209; EC 2.7.11.10]

Name of this pathway: Toll-like receptor signaling pathway - Anopheles maculipalpis
KEGG pathway amap04620
Class: Organismal Systems > Immune system
